Hypericibacter-adhaerens (paromita98/RECONSTRUCTION-OF-GENOME-SCALE-METABOLIC-MODEL): NADH to fumarate electron transfer
Organism: Hypericibacter adhaerens
6 reactions and 2 genes.

1. fumarate reductase, EC 1.3.5.1
   Fumarate + Menaquinol 8 → Succinate + Menaquinone 8  (cytosol)
   Genes: NZ_CP042582_1_5242369_5241689 or NZ_CP042582_1_5247734_5245953

2. fumarate reductase complex (i.e. FRD, involved in anaerobic respiration, repressed in aerobic respiration), EC 1.3.5.1
   Succinate + Ubiquinone-8 → Fumarate + Ubiquinol-8  (cytosol)
   Genes: NZ_CP042582_1_5242369_5241689 or NZ_CP042582_1_5247734_5245953

3. fumarate reductase, EC 1.3.5.1
   Fumarate + 2-Demethylmenaquinol 8 → Succinate + 2-Demethylmenaquinone 8  (cytosol)
   Genes: NZ_CP042582_1_5242369_5241689 or NZ_CP042582_1_5247734_5245953

4. Succinic dehydrogenase, EC 1.3.5.1
   Succinate + Ubiquinone-6 → Fumarate + Ubiquinol-6  (cytosol)
   Genes: NZ_CP042582_1_5242369_5241689 or NZ_CP042582_1_5247734_5245953

5. succinate dehydrogenase (menaquinol 7:0 proton), EC 1.3.5.1
   Fumarate [cytosol] + mql7 [extracellular space] ⇌ Succinate [cytosol] + Menaquinone 7 [extracellular space]
   Genes: NZ_CP042582_1_5242369_5241689 or NZ_CP042582_1_5247734_5245953

6. succinate dehydrogenase (methylmenaquinol 7: 0proton), EC 1.3.5.1
   Fumarate [cytosol] + methymenaquinol 7 [extracellular space] → Succinate [cytosol] + methylmenaquinone 7 [extracellular space]
   Genes: NZ_CP042582_1_5242369_5241689 or NZ_CP042582_1_5247734_5245953

Genes: NZ_CP042582_1_5242369_5241689, NZ_CP042582_1_5247734_5245953